FMN biosynthesis in Chlorella variabilis

Class: Cofactor biosynthesis. Proteins placed by automatic annotation (unreviewed entries).

Other members. Genes: CHLNCDRAFT_14012 (E1Z272), CHLNCDRAFT_30316 (E1Z8T8)
